Vancomycin resistance - Nitrosomonas stercoris
KEGG pathway nst01502
Organism: Nitrosomonas stercoris (Prokaryotes > Bacteria > Betaproteobacteria > Nitrosomonas)
Projected from a reference pathway through KEGG orthologs, so not all of it need apply to this organism.
Class: Human Diseases > Drug resistance: antimicrobial

## Genes
* Nstercoris_00721: D-alanine--D-alanine ligase B [K01921; EC 6.3.2.4]
* Nstercoris_01535: alanine racemase, catabolic [K01775; EC 5.1.1.1]
* Nstercoris_00728: UDP-N-acetylmuramoyl-tripeptide--D-alanyl-D-alanine ligase [K01929; EC 6.3.2.10]
* Nstercoris_02165: UDP-N-acetylmuramoyl-tripeptide--D-alanyl-D-alanine ligase [K01929; EC 6.3.2.10]
* Nstercoris_00727: phospho-N-acetylmuramoyl-pentapeptide-transferase [K01000; EC 2.7.8.13]
* Nstercoris_00724: UDP-N-acetylglucosamine--N-acetylmuramyl-(pentapeptide) pyrophosphoryl-undecaprenol [K02563; EC 2.4.1.227]
